EMBL GEMs Salinibacillus kushneri CGMCC 1 3566, a genome-scale metabolic model of Salinibacillus kushneri CGMCC 1 3566: subsystems with one or two reactions
The model file names no subsystems; reactions are grouped by the subsystem or pathway that their identifiers have in BiGG, VMH, KEGG or MetaCyc, so a group may be only a fragment of its pathway.

Ubiquinone and other terpenoid-quinone biosynthesis
1. 2 succinyl 6 hydroxy 2 4 cyclohexadiene 1 carboxylate synthase (2S6HCCi), EC 2.2.1.9, 2.5.1.64, 4.1.1.71
   2-Oxoglutarate + H+ + Isochorismate → 2-Succinyl-6-hydroxy-2,4-cyclohexadiene-1-carboxylate + CO2 + Pyruvate  (cytosol)
   Genes: WP_093130775.1

Aromatic Acid Breakdown
1. HPA permease (3HOXPACt2pp)
   H+ [periplasm] + 3 Hydroxyphenylacetic acid [periplasm] → H+ [cytosol] + 3 Hydroxyphenylacetic acid [cytosol]
   Genes: WP_093131256.1
2. HPA monooxygenase (3HPAOX), EC 1.14.14.9
   H+ + NADH + O2 + 3 Hydroxyphenylacetic acid → H2O + NAD+ + 3-4-Dihydroxyphenylacetate  (cytosol)

Benzoate degradation
1. 3-oxoadipyl-CoA thiolase (3OXCOAT), EC 2.3.1.174
   CoA + 3-Oxoadipyl-CoA → Acetyl-CoA + Succinyl-CoA  (cytosol)
   Genes: WP_093131810.1 or WP_093133444.1 or WP_093134878.1

Urea cycle and metabolism of amino groups
1. 4-Aminobutyraldehyde:NAD+ oxidoreductase (4ABUTD), EC 1.2.1.3
   4-Aminobutanal + H2O + NADP+ → 4-Aminobutanoate + 2 H+ + NADPH  (cytosol)
   Genes: WP_093131265.1

Vitamins and Cofactor Biosynthesis
1. Acyl Carrier Protein Synthase (ACPS), EC 3.6.1.-
   CoA + H2O → 2 H+ + Pantetheine 4'-phosphate + Adenosine 3',5'-bisphosphate  (cytosol)
   Genes: WP_093132810.1
2. Phosphopantothenate-cysteine ligase (PPNCL), EC 6.3.2.5
   D-4'-Phosphopantothenate + CTP + L-Cysteine → N-((R)-4-Phosphopantothenoyl)-L-cysteine + CDP + H+ + Phosphate  (cytosol)
   Genes: WP_093136410.1

Propanoate metabolism
1. Acetyl-CoA synthase (propionate) (ACS2), EC 6.2.1.17
   ATP + CoA + Propionate (n-C3:0) → AMP + Propanoyl-CoA + Diphosphate  (cytosol)
   Genes: WP_093132546.1 or WP_093133653.1
2. Propionyl-CoA carboxylase (PPCOAC), EC 6.4.1.3
   ATP + Bicarbonate + Propanoyl-CoA → ADP + H+ + (S)-Methylmalonyl-CoA + Phosphate  (cytosol)
   Genes: WP_093133658.1 or WP_093134800.1 or (WP_093133667.1 and WP_093134800.1)

Alternate Carbon, Butanediol Metabolism
1. Acetoin dehydrogenase (ACTD2)
   CoA + NAD+ + R Acetoin → Acetaldehyde + Acetyl-CoA + H+ + NADH  (cytosol)
   Genes: WP_093137698.1 and WP_093137700.1 and WP_093137702.1

Pyruvate Met
1. Acylphosphatase (2) (ACYP_2), EC 3.6.1.7
   Acetyl phosphate + H2O → Acetate + H+ + Phosphate  (cytosol)
   Genes: WP_093131296.1

Nucleotides
1. Adenylate kinase (d form) (ADKd)
   DAMP + DATP ⇌ 2 DADP  (cytosol)
   Genes: WP_093137310.1
2. Sulfate adenylyltransferase (SADT), EC 2.7.7.4
   ATP + H+ + Sulfate → Adenosine 5'-phosphosulfate + Diphosphate  (cytosol)
   Genes: WP_093131382.1

Purine metabolism (De novo)
1. Phosphoribosylaminoimidazole carboxylase  ATP dependent (AIRC1)
   5-amino-1-(5-phospho-D-ribosyl)imidazole + ATP + CO2 + H2O → 5-amino-1-(5-phospho-D-ribosyl)imidazole-4-carboxylate + ADP + 2 H+ + Phosphate  (cytosol)
   Genes: WP_093137331.1 and WP_093137333.1

Stickland Reaction
1. D-alanine transaminase (ALATA_D), EC 2.6.1.21
   2-Oxoglutarate + D-Alanine ⇌ D-Glutamate + Pyruvate  (cytosol)
   Genes: WP_093137449.1

Redox Metabolism
1. Aldehyde dehydrogenase  formaldehyde  NAD (ALDD1), EC 1.2.1.46
   Formaldehyde + H2O + NAD+ → Formate + 2 H+ + NADH  (cytosol)
   Genes: WP_093131520.1 or WP_093137361.1

Phenylalanine, tyrosine and tryptophan biosynthesis
1. Anthranilate synthase 2 (ANS2), EC 4.1.3.27
   Chorismate + Ammonium → Anthranilate + H+ + H2O + Pyruvate  (cytosol)
   Genes: WP_093135533.1 and WP_093135536.1

Glycine, serine and threonine metabolism
1. Betaine-aldehyde dehydrogenase (BETALDHx), EC 1.2.1.8
   Betaine aldehyde + H2O + NAD+ → Glycine betaine + 2 H+ + NADH  (cytosol)
   Genes: WP_093134560.1
2. Glycine-cleavage complex (GCCa), EC 1.4.4.2
   Glycine + H+ + Lipoylprotein → CO2 + S Aminomethyldihydrolipoylprotein  (cytosol)
   Genes: WP_093134973.1 and WP_093134976.1

Alternate Carbon and Nitrogen source, Amines and Polyamines Metabolism
1. Betaine-aldehyde dehydrogenase (BETALDHy), EC 1.2.1.8
   Betaine aldehyde + H2O + NADP+ → Glycine betaine + 2 H+ + NADPH  (cytosol)
   Genes: WP_093134560.1

Aromatic Compound degradation
1. Benzaldehyde dehydrogenase (BZDH), EC 1.2.1.29
   H2O + NAD+ + Benzaldehyde → 2 H+ + NADH + Benzoate  (cytosol)
   Genes: WP_093137361.1
2. VNDH 2 (VNDH_2), EC 1.2.1.64
   H2O + NAD+ + 4-Hydroxybenzaldehyde → 4-Hydroxybenzoate + 2 H+ + NADH  (cytosol)
   Genes: WP_093137361.1

Other Amino Acid Metabolism
1. Choline dehydrogenase (CHOLD), EC 1.1.1.1
   Choline + NAD+ → Betaine aldehyde + H+ + NADH  (cytosol)
   Genes: WP_093130997.1
2. D amino acid oxidase (DALAOX), EC 1.4.3.3
   D-Alanine + H2O + O2 → Hydrogen peroxide + Ammonium + Pyruvate  (cytosol)
   Genes: WP_093133579.1

Other function
1. Choline dehydrogenase  FAD dependent (CHOLD2), EC 1.1.99.1
   Choline + FAD → Betaine aldehyde + FADH2  (cytosol)
   Genes: WP_093134556.1

Riboflavin metabolism
1. GTP cyclohydrolase II (GTPCII)
   GTP + 3 H2O → Formate + 2 H+ + Diphosphate + 2 5 Diamino 6 hydroxy 4 5 phosphoribosylamino pyrimidine  (cytosol)
   Genes: WP_093132334.1
2. Diaminohydroxyphosphoribosylaminopyrimidine deaminase (DHPPDA)
   H+ + H2O + 2 5 Diamino 6 hydroxy 4 5 phosphoribosylamino pyrimidine → 5-Amino-6-(5'-phosphoribosylamino)uracil + Ammonium  (cytosol)
   Genes: WP_093132330.1

Fatty Acid Metabolism
1. FAS200
   3 H+ + Malonyl-CoA + 2 NADPH + Octadecanoate (n-C18:0) → CO2 + CoA + H2O + 2 NADP+ + Arachidic acid  (cytosol)

Fatty acid synthesis
1. Fatty acid biosynthesis (n-C20:0) (FASC200ACP)
   3 H+ + Malonyl-[acyl-carrier protein] + 2 NADPH + Octadecanoyl-ACP (n-C18:0ACP) → Acyl carrier protein + CO2 + H2O + 2 NADP+ + Eicosanoyl-ACP (n-C20:0)  (cytosol)

Methane metabolism
1. Formate dehydrogenase (FDH), EC 1.2.1.2
   Formate + NAD+ → CO2 + NADH  (cytosol)
   Genes: WP_093131818.1 and WP_093133635.1

Energy Metabolism
1. Quinon:iron(III) oxidoreductase (FERIRDe)
   2 Fe3+ [extracellular space] + Ubiquinol [cytosol] → 2 Fe2+ [extracellular space] + 2 H+ [extracellular space] + Ubiquinone [cytosol]
2. Ferredoxin NADPH linked hydrogenase (HYDFDN2r)
   2 H2 + NADP+ + Ferredoxin (oxidized form 4:2) ⇌ 3 H+ + NADPH + Ferredoxin (reduced form 4:2)  (cytosol)

Respiratory chain
1. FRDO, EC 1.18.1.2
   NADP+ + Reduced ferredoxin ⇌ H+ + NADPH + Oxidized ferredoxin  (cytosol)

One carbon pool by folate
1. Glycine cleavage complex (GCCb), EC 2.1.2.10
   5,6,7,8-Tetrahydrofolate + S Aminomethyldihydrolipoylprotein → 5,10-Methylenetetrahydrofolate + Ammonium + Dihydrolipolprotein  (cytosol)
   Genes: WP_093134978.1

Calvin cycle/Pentose phosphate pathway
1. Glyoxalase I; Ni-dependent (GLYOX_1), EC 4.4.1.5
   (R)-S-Lactoylglutathione ⇌ Reduced glutathione + Methylglyoxal  (cytosol)
   Genes: WP_093132492.1

Glutathione metabolism
1. Glutathione peridoxase (GTHPi), EC 1.11.1.9
   2 Reduced glutathione + Hydrogen peroxide → Oxidized glutathione + 2 H2O  (cytosol)
   Genes: WP_093136915.1

Tyrosine metabolism
1. 2-hydroxyhepta-2,4-diene-1,7-dioate isomerase (HHDDI)
   2-Hydroxyhepta-2-4-dienedioate ⇌ 2-Oxohept-3-ene-1,7-dioate  (cytosol)
   Genes: WP_093132893.1
2. 2-oxo-hept-3-ene-1,7-dioate hydratase (OHEDH), EC 4.2.1.-
   H2O + 2-Oxohept-3-ene-1,7-dioate → 2,4-Dihydroxyhept-2-enedioate  (cytosol)

Terpenoid backbone biosynthesis
1. Hydroxymethylglutaryl-CoA lyase (HMGL), EC 4.1.3.4
   Hydroxymethylglutaryl CoA → Acetoacetate + Acetyl-CoA  (cytosol)
   Genes: WP_093133665.1

Channel-type facilitator
1. Potassium transport out via proton antiport (Kt3r)
   Potassium [cytosol] + H+ [extracellular space] → H+ [cytosol] + Potassium [extracellular space]
   Genes: WP_093133741.1 or WP_093135256.1 or WP_093135259.1 or WP_093135262.1 or WP_093135267.1 or WP_093135269.1

Photosynthesis
1. Mehler reaction (MEHLER), EC 1.6.3.2
   H+ + NADPH + 0.5 O2 → H2O + NADP+  (cytosol)
   Genes: WP_093134213.1

Inositol phosphate metabolism
1. Myo Inositol 1 phosphate synthase (MI1PS), EC 5.5.1.4
   D-Glucose 6-phosphate → 1D-myo-Inositol 1-phosphate  (cytosol)
   Genes: WP_093134694.1

1 2 Propanediol Catabolism
1. Methylmalonate-semialdehyde dehydrogenase (propanol) (MMSAD2), EC 1.2.1.87
   CoA + NAD+ + Propanal ⇌ H+ + NADH + Propanoyl-CoA  (cytosol)
   Genes: WP_093131853.1

Inositol Metabolism
1. Methylmalonate-semialdehyde dehydrogenase (malonic semialdehyde) (MMSAD3), EC 1.2.1.27
   CoA + Malonate semialdehyde + NAD+ → Acetyl-CoA + CO2 + NADH  (cytosol)
   Genes: WP_093131853.1

Wood Ljungadhl Pathway
1. 5,10-methylenetetrahydrofolate reductase (Ferredoxin) Electron bifurcating (MTHFR5)
   H+ + 5,10-Methylenetetrahydrofolate + 2 NADH + Ferredoxin (oxidized form 4:2) ⇌ 5-Methyltetrahydrofolate + 2 NAD+ + Ferredoxin (reduced form 4:2)  (cytosol)

Other
1. Ammomnium proton dissociation (NH3c)
   H+ + Ammonia ⇌ Ammonium  (cytosol)
   Genes: none (spontaneous)

Biomass and maintenance functions
1. Nucleoside-triphosphatase (ATP) (NTP1), EC 3.6.4.9
   ATP + H2O → ADP + H+ + Phosphate  (cytosol)
   Genes: WP_093135193.1 or WP_093136398.1 or WP_093137907.1
2. ATP maintenance requirement (ATPM), EC 3.6.1.15, 3.6.1.3, 3.6.1.5
   ATP + H2O → ADP + H+ + Phosphate  (cytosol)
   Genes: none (spontaneous)

Gluconeogenesis
1. Pyruvate dehydrogenase (lipoamide) (PDHa), EC 1.2.4.1
   H+ + Pyruvate + Lipoamide → CO2 + S-Acetyldihydrolipoamide  (cytosol)
2. Pyruvate dehydrogenase (dihydrolipoamide) reversible (PDHbr), EC 2.3.1.12
   CoA + S-Acetyldihydrolipoamide ⇌ Acetyl-CoA + Dihydrolipoamide  (cytosol)

Pentose and glucuronate interconversions
1. RBK Dr (RBK_Dr), EC 2.7.1.16, 2.7.1.47
   ATP + D-Ribulose → ADP + H+ + D-Ribulose 5-phosphate  (cytosol)
   Genes: WP_093131327.1

Fructose and mannose metabolism
1. L-rhamnose transport via proton symport (RMNt)
   H+ [extracellular space] + L-Rhamnose [extracellular space] → H+ [cytosol] + L-Rhamnose [cytosol]
2. D sorbitol dehydrogenase  D fructose producing (SBTD_D2), EC 1.1.1.15
   NAD+ + D-Sorbitol → D-Fructose + H+ + NADH  (cytosol)
   Genes: WP_093134632.1 or WP_093134635.1

Secondary transporters
1. D sorbitol transport in via proton symport (SBTt2)
   H+ [extracellular space] + D-Sorbitol [extracellular space] → H+ [cytosol] + D-Sorbitol [cytosol]

Alanine, aspartate and glutamate metabolism
1. Serine-pyruvate aminotransferase (SPTc), EC 2.6.1.51
   Pyruvate + L-Serine ⇌ L-Alanine + Hydroxypyruvate  (cytosol)
   Genes: WP_093131949.1

Oxidoreduction of electron transfer metabolites
1. Succinyl-coA reductase (NADPH) (SSCOARy), EC 1.2.1.76
   H+ + NADPH + Succinyl-CoA ⇌ CoA + NADP+ + Succinic semialdehyde  (cytosol)
   Genes: WP_093132998.1

SUCC transport
1. Succinate transport via ABC system (SUCCabc)
   ATP [cytosol] + H2O [cytosol] + Succinate [extracellular space] → ADP [cytosol] + H+ [cytosol] + Phosphate [cytosol] + Succinate [cytosol]
   Genes: WP_093130963.1

Cofactor and Prosthetic Group Metabolism
1. Hydrogen peroxide reductase (thioredoxin) (THIORDXi), EC 1.11.1.16
   Hydrogen peroxide + Reduced thioredoxin → 2 H2O + Oxidized thioredoxin  (cytosol)
   Genes: (WP_044158457.1 and WP_093135513.1) or (WP_093134299.1 and WP_093136947.1) or (WP_093135513.1 and WP_093135681.1)

Glycine, serine, alanine, and threonine metabolism
1. L-allo-Threonine Aldolase (THRA2i), EC 4.1.2.5
   L-Allo-threonine → Acetaldehyde + Glycine  (cytosol)
   Genes: WP_093132904.1
2. Threonine aldolase (THRAi), EC 4.1.2.5
   L-Threonine → Acetaldehyde + Glycine  (cytosol)
   Genes: WP_093132904.1

Thiamine metabolism
1. Thiaminase (TMN), EC 3.5.99.2
   H2O + Thiamin → 4-Amino-5-hydroxymethyl-2-methylpyrimidine + 4-Methyl-5-(2-hydroxyethyl)-thiazole + H+  (cytosol)
   Genes: WP_093133573.1

Tryptophan metabolism
1. Tryptophan transaminase (TRPTA), EC 2.6.1.27
   2-Oxoglutarate + L-Tryptophan ⇌ L-Glutamate + Indolepyruvate  (cytosol)
   Genes: WP_093132686.1 or WP_093133513.1

Aminosugar metabolism
1. UDP-N-acetyl-D-glucosamine 2-epimerase (Hydrolysis) (UAG2EMA), EC 5.1.3.7
   H2O + UDP-N-acetyl-D-glucosamine → N-Acetyl-D-mannosamine + H+ + UDP  (cytosol)
   Genes: WP_093131896.1 or WP_093133083.1